Organism: Spodoptera exigua. Proteins placed by automatic annotation (unreviewed entries).

Other members. Genes: HW555_008951 (A0A835GE36), HW555_003584 (A0A835GQ10)

Pathway: GDP-L-fucose biosynthesis via de novo pathway (nucleotide-sugar biosynthesis) in Spodoptera exigua.
